A KEGG organism pathway
Organism: Aristaeella lactis (Prokaryotes > Bacteria > Clostridia > Aristaeella)
Derived from the reference map by orthology, which does not show that the pathway is active here.
Only part of this genome's gene assignments is listed here.

Reactions
* 2-Oxoglutarate <=> Succinyl-CoA. 2 Reduced ferredoxin + Succinyl-CoA + CO2 + 2 H+ <=> 2 Oxidized ferredoxin + 2-Oxoglutarate + CoA (R01197, EC 1.2.7.11, 1.2.7.3). Catalysed by 2-oxoglutarate/2-oxoacid ferredoxin oxidoreductase subunit alpha: JYE50_00430; 2-oxoglutarate/2-oxoacid ferredoxin oxidoreductase subunit beta: JYE50_00435.
* Fumarate <=> (S)-Malate. (S)-Malate <=> Fumarate + H2O (R01082, EC 4.2.1.2). Catalysed by fumarate hydratase, class II: fumC (JYE50_01620).
* Pyruvate <=> Acetyl-CoA. 2 Reduced ferredoxin + Acetyl-CoA + CO2 + 2 H+ <=> 2 Oxidized ferredoxin + Pyruvate + CoA (R01196, EC 1.2.7.1, 1.2.7.11). Catalysed by 2-oxoglutarate/2-oxoacid ferredoxin oxidoreductase subunit alpha: JYE50_00430; 2-oxoglutarate/2-oxoacid ferredoxin oxidoreductase subunit beta: JYE50_00435; pyruvate-ferredoxin/flavodoxin oxidoreductase: nifJ (JYE50_10300).
* Oxaloacetate => Phosphoenolpyruvate. ATP + Oxaloacetate <=> ADP + Phosphoenolpyruvate + CO2 (R00341, EC 4.1.1.49). Catalysed by phosphoenolpyruvate carboxykinase (ATP): pckA (JYE50_05110).

This pathway is Citrate cycle (TCA cycle) - Aristaeella lactis.
KEGG pathway alac00020
Class: Metabolism > Carbohydrate metabolism

Modules complete in this genome
* Pyruvate oxidation, pyruvate => acetyl-CoA (M00307)
